# Sulfur metabolism - Niveispirillum cyanobacteriorum
KEGG pathway ncb00920
Organism: Niveispirillum cyanobacteriorum (Prokaryotes > Bacteria > Alphaproteobacteria > Niveispirillum)
The steps and any description are KEGG's general ones. This genome's genes are matched to them by orthology.
Class: Metabolism > Energy metabolism

Sulfur is an essential element for life and the metabolism of organic sulfur compounds plays an important role in the global sulfur cycle. Sulfur occurs in various oxidation states ranging from +6 in sulfate to -2 in sulfide (H2S). Sulfate reduction can occur in both an energy consuming assimilatory pathway and an energy producing dissimilatory pathway. The assimilatory pathway, which is found in a wide range of organisms, produces reduced sulfur compounds for the biosynthesis of S-containing amino acids and does not lead to direct excretion of sulfide. In the dissimilatory pathway, which is restricted to obligatory anaerobic bacterial and archaeal lineages, sulfate (or sulfur) is the terminal electron acceptor of the respiratory chain producing large quantities of inorganic sulfide. Both pathways start from the activation of sulfate by reaction with ATP to form adenylyl sulfate (APS). In the assimilatory pathway APS is converted to 3'-phosphoadenylyl sulfate (PAPS) and then reduced to sulfite, and sulfite is further reduced to sulfide by the assimilatory sulfite reductase. In the dissimilatory pathway APS is directly reduced to sulfite, and sulfite is further reduced to sulfide by the dissimilatory sulfite reductase. The capacity for oxidation of sulfur is quite widespread among bacteria and archaea, comprising phototrophs and chemolithoautotrophs. The SOX (sulfur-oxidation) system is a well-known sulfur oxidation pathway and is found in both photosynthetic and non-photosynthetic sulfur-oxidizing bacteria. Green sulfur bacteria and purple sulfur bacteria carry out anoxygenic photosynthesis with reduced sulfur compounds such as sulfide and elemental sulfur, as well as thiosulfate (in some species with the SOX system), as the electron donor for photoautotrophic growth. In some chemolithoautotrophic sulfur oxidizers (such as Thiobacillus denitrificans), it has been suggested that dissimilatory sulfur reduction enzymes operate in the reverse direction, forming a sulfur oxidation pathway from sulfite to APS and then to sulfate.

Assimilatory sulfate reduction, sulfate => H2S (module M00176, complete in this genome):
1) Sulfate <=> Adenylyl sulfate. ATP + Sulfate <=> Diphosphate + Adenylyl sulfate (R00529, EC 2.7.7.4). Catalysed by bifunctional enzyme CysN/CysC: cysC (C0V82_24725), C0V82_26345; sulfate adenylyltransferase subunit 2: C0V82_24720, C0V82_26350.
2) Adenylyl sulfate => 3'-Phosphoadenylyl sulfate. ATP + Adenylyl sulfate <=> ADP + 3'-Phosphoadenylyl sulfate (R00509, EC 2.7.1.25). Catalysed by bifunctional enzyme CysN/CysC: cysC, C0V82_26345.
3) 3'-Phosphoadenylyl sulfate => Sulfite. Thioredoxin + 3'-Phosphoadenylyl sulfate <=> Thioredoxin disulfide + Sulfite + Adenosine 3',5'-bisphosphate (R02021, EC 1.8.4.8). Catalysed by phosphoadenosine phosphosulfate reductase: C0V82_24715.
4) Sulfite <=> Hydrogen sulfide. Hydrogen sulfide + 3 NADP+ + 3 H2O <=> Sulfite + 3 NADPH + 3 H+ (R00858, EC 1.8.1.2). Catalysed by sulfite reductase (NADPH) flavoprotein alpha-component: C0V82_24745; sulfite reductase (NADPH) hemoprotein beta-component: C0V82_24705.

Cysteine biosynthesis, serine => cysteine (module M00021, complete in this genome):
1) L-Serine => O-Acetyl-L-serine. L-Serine + Acetyl-CoA <=> O-Acetyl-L-serine + CoA (R00586, EC 2.3.1.30). Catalysed by serine O-acetyltransferase: cysE (C0V82_24680).
2) O-Acetyl-L-serine + Hydrogen sulfide => L-Cysteine. O-Acetyl-L-serine + Hydrogen sulfide <=> L-Cysteine + Acetate (R00897, EC 2.5.1.47). Catalysed by cysteine synthase: C0V82_03270, cysK (C0V82_09835).

Dimethylsulfoniopropionate (DMSP) degradation, demethylation pathway, DMSP => methanethiol (module M00990, partly present):
1) S,S-Dimethyl-beta-propiothetin => 3-(Methylthio)propanoate. Reaction R10333. No gene is listed for this step.
2) 3-(Methylthio)propanoate => 3-(Methylthio)propanoyl-CoA. ATP + 3-(Methylthio)propanoate + CoA <=> AMP + Diphosphate + 3-(Methylthio)propanoyl-CoA (R10820, EC 6.2.1.44). Catalysed by 3-(methylthio)propionyl---CoA ligase: C0V82_01450, C0V82_13455, C0V82_18520.
3) 3-(Methylthio)propanoyl-CoA => 3-(Methylthio)acryloyl-CoA. 3-(Methylthio)propanoyl-CoA + Acceptor <=> 3-(Methylthio)acryloyl-CoA + Reduced acceptor (R11130, EC 1.3.99.41). Catalysed by 3-(methylsulfanyl)propanoyl-CoA dehydrogenase: C0V82_03505, C0V82_04975.
4) 3-(Methylthio)acryloyl-CoA => Methanethiol + Acetaldehyde. Reaction R10936. No gene is listed for this step.

Further reactions:
  3'-Phosphoadenylyl sulfate => Adenylyl sulfate. 3'-Phosphoadenylyl sulfate + H2O <=> Adenylyl sulfate + Orthophosphate (R00508, EC 3.1.3.7). Catalysed by 3'(2'), 5'-bisphosphate nucleotidase: cysQ (C0V82_01820).
  O-Succinyl-L-homoserine + Hydrogen sulfide => Succinate + L-Homocysteine. O-Succinyl-L-homoserine + Hydrogen sulfide <=> L-Homocysteine + Succinate (R01288, EC 2.5.1.-). Catalysed by O-succinylhomoserine sulfhydrylase: metZ (C0V82_10855).
  Thiosulfate => Sulfite. Thiosulfate + Cyanide ion <=> Sulfite + Thiocyanate (R01931, EC 2.8.1.1). Catalysed by thiosulfate/3-mercaptopyruvate sulfurtransferase: C0V82_03255.
  L-Homoserine => O-Succinyl-L-homoserine. Succinyl-CoA + L-Homoserine <=> CoA + O-Succinyl-L-homoserine (R01777, EC 2.3.1.46). Catalysed by homoserine O-acetyltransferase/O-succinyltransferase: C0V82_11685.
  Alkanesulfonate => Sulfite. Alkanesulfonate + Reduced FMN + Oxygen <=> Aldehyde + FMN + Sulfite + H2O (R07210, EC 1.14.14.5). Catalysed by FMN reductase: C0V82_18620, C0V82_20060; alkanesulfonate monooxygenase: C0V82_19990, C0V82_20020.
  Methanesulfonic acid => Sulfite. Methanesulfonic acid + Reduced FMN + Oxygen <=> FMN + Sulfite + H2O + Formaldehyde (R10206, EC 1.14.14.34, 1.14.14.5). Catalysed by FMN reductase: C0V82_18620, C0V82_20060; alkanesulfonate monooxygenase: C0V82_19990, C0V82_20020.

Other genes on the map:
  C0V82_13490: sulfate transporter subunit [K23163]
  cysT (C0V82_13495): sulfate ABC transporter permease subunit CysT [K02046]
  cysW (C0V82_13500): sulfate ABC transporter permease subunit CysW [K02047]
  C0V82_13505: sulfate ABC transporter ATP-binding protein [K02045; EC 7.3.2.3]
  C0V82_04790: nitrate ABC transporter substrate-binding protein [K15553]
  C0V82_20035: nitrate ABC transporter substrate-binding protein [K15553]
  C0V82_04795: nitrate ABC transporter permease [K15554]
  C0V82_20050: ABC transporter permease [K15554]
  C0V82_20055: ABC transporter permease [K15554]
  C0V82_04800: ABC transporter [K15555; EC 7.6.2.14]
  C0V82_20045: sulfonate ABC transporter ATP-binding protein [K15555; EC 7.6.2.14]

Modules complete in this genome:
  Cysteine biosynthesis, serine => cysteine (M00021)
  Assimilatory sulfate reduction, sulfate => H2S (M00176)
